Fatty Acid Metabolism in Methylocapsa acidiphila B2
Subsystem of EMBL GEMs Methylocapsa acidiphila B2, a genome-scale metabolic model of Methylocapsa acidiphila B2. It holds 3 reactions and 1 gene.
The model file names no subsystems; reactions are grouped by the subsystem or pathway that their identifiers have in BiGG, VMH, KEGG or MetaCyc, so a group may be only a fragment of its pathway.

reaction | equation | compartment | EC | gene rule | PMID
PLCD | H2O + Phosphatidyl 1D myo inositol -> 1,2-Diacyl-sn-glycerol (dihexadecanoyl, n-C16:0) + H+ + 1D-myo-Inositol 1-phosphate | cytosol | - | WP_026607593.1 | -
PLIPA1E160 | H2O + Phosphatidylethanolamine (dihexadecanoyl, n-C16:0) -> 2-Acyl-sn-glycero-3-phosphoethanolamine (n-C16:0) + H+ + Hexadecanoate (n-C16:0) | cytosol | 3.1.1.32 | - | -
PLIPA1E180 | H2O + Phosphatidylethanolamine (dioctadecanoyl, n-C18:0) -> 2-Acyl-sn-glycero-3-phosphoethanolamine (n-C18:0) + H+ + Octadecanoate (n-C18:0) | cytosol | 3.1.1.32 | - | -